Inositol phosphate metabolism - Kangiella profundi
KEGG pathway kpd00562
Organism: Kangiella profundi (Prokaryotes > Bacteria > other Gammaproteobacteria > Kangiella)
Genes are placed on KEGG's reference pathway by orthology. The organism may not use every step.
Class: Metabolism > Carbohydrate metabolism

## Reactions
  1D-myo-Inositol 3-phosphate => myo-Inositol. 1D-myo-Inositol 3-phosphate + H2O <=> myo-Inositol + Orthophosphate (R01187, EC 3.1.3.25). Catalysed by myo-inositol-1(or 4)-monophosphatase: CW740_07105.
  Inositol 1-phosphate => myo-Inositol. Inositol 1-phosphate + H2O <=> myo-Inositol + Orthophosphate (R01185, EC 3.1.3.25). Catalysed by myo-inositol-1(or 4)-monophosphatase: CW740_07105.
  Glycerone phosphate => D-Glyceraldehyde 3-phosphate. D-Glyceraldehyde 3-phosphate <=> Glycerone phosphate (R01015, EC 5.3.1.1). Catalysed by triosephosphate isomerase (TIM): CW740_11010.
  myo-Inositol 4-phosphate => myo-Inositol. myo-Inositol 4-phosphate + H2O <=> myo-Inositol + Orthophosphate (R01186, EC 3.1.3.25). Catalysed by myo-inositol-1(or 4)-monophosphatase: CW740_07105.

## Compounds on the reference map, across all species
Acetyl-CoA; D-Glucose 6-phosphate; Glycerone phosphate; D-Glyceraldehyde 3-phosphate; myo-Inositol; D-Glucuronate; 3-Oxopropanoate; D-Tagaturonate; 1,2-Diacyl-sn-glycerol; 2,4,6/3,5-Pentahydroxycyclohexanone; Inositol 1-phosphate; 1-Phosphatidyl-D-myo-inositol; Phytic acid; 1D-myo-Inositol 1,4-bisphosphate; 1D-myo-Inositol 1,3,4-trisphosphate; D-myo-Inositol 1,4,5-trisphosphate; 1D-myo-Inositol 1,3,4,5-tetrakisphosphate; 1-Phosphatidyl-1D-myo-inositol 4-phosphate; 1D-myo-Inositol 1,3,4,5,6-pentakisphosphate; myo-Inositol 4-phosphate; D-Bornesitol; L-Bornesitol; 1D-myo-Inositol 3-phosphate; D-myo-Inositol 1,3-bisphosphate; D-myo-Inositol 3,4-bisphosphate; 3D-3,5/4-Trihydroxycyclohexane-1,2-dione; 1D-myo-Inositol 1,3,4,6-tetrakisphosphate; 1D-myo-Inositol 3,4,5,6-tetrakisphosphate; 1-Phosphatidyl-1D-myo-inositol 3-phosphate; D-myo-Inositol 1,2,4,5,6-pentakisphosphate; Inositol 1,2,3,5,6-pentakisphosphate; 1-Phosphatidyl-D-myo-inositol 4,5-bisphosphate; Phosphatidylinositol-3,4,5-trisphosphate; scyllo-Inositol; 2-Deoxy-5-keto-D-gluconic acid; 2-Deoxy-5-keto-D-gluconic acid 6-phosphate; 1-Phosphatidyl-1D-myo-inositol 3,4-bisphosphate; 1D-myo-Inositol 1,4,5,6-tetrakisphosphate; 1-Phosphatidyl-1D-myo-inositol 3,5-bisphosphate; 1-Phosphatidyl-1D-myo-inositol 5-phosphate; 5-Deoxy-D-glucuronate; CDP-1L-myo-inositol; Bis(1L-myo-inositol)-3,1'-phosphate 1-phosphate; 1D-chiro-Inositol; 1-Keto-D-chiro-inositol; 3-Dehydro-scyllo-inosose; 5-Dehydro-L-gluconate

## Related pathways
  Glycolysis / Gluconeogenesis; Citrate cycle (TCA cycle); Glycerophospholipid metabolism
